Organism: Salvia miltiorrhiza Bunge
Source: RedsageCyc enzyme list, placed on PMN pathways by enzyme name (computationally predicted pathway/genome database)

Reactions in order:
1. 4-methyl-5-(2-phosphooxyethyl)thiazole + 4-amino-2-methyl-5-(diphosphooxymethyl)pyrimidine + H+ => thiamine phosphate + diphosphate (EC 2.5.1.3)
   enzyme: thiamine phosphate synthase, encoded by SMIL_00006573, SMIL_00023716
2. thiamine phosphate + H2O => thiamine + phosphate (EC 3.1.3.100)
   no enzyme is linked to this step in the database
3. thiamine + ATP => H+ + thiamine diphosphate + AMP (EC 2.7.6.2)
   no enzyme is linked to this step in the database

Genes (2): SMIL_00006573, SMIL_00023716

Pathway name: thiamine diphosphate biosynthesis IV (eukaryotes)

Identifier: PWY-6908
Synonyms: thiamin diphosphate biosynthesis IV (eukaryotes); vitamin B1 biosynthesis IV (eukaryotes); thiamine diphosphate biosynthesis (plants)
Pathway class: Thiamine Diphosphate Biosynthesis
Part of: superpathway of thiamine diphosphate biosynthesis III (eukaryotes)
Linked pathways: 4-amino-2-methyl-5-(diphosphooxymethyl)pyrimidine -> 4-amino-2-methyl-5-diphosphomethylpyrimidine biosynthesis II; 4-methyl-5-(2-phosphooxyethyl)thiazole -> thiazole biosynthesis III
Evidence in the reference record: computational

Summary (from the reference record of this pathway):
General Background Thiamine diphosphate, also known as vitamin B1, is known to play a fundamental role in energy metabolism. It is an essential cofactor for a variety of enzymes such as transketolase, pyruvate dehydrogenase, pyruvate decarboxylase, and α-ketoglutarate dehydrogenase [PMID 15326535]. Its discovery followed from the original early research on the anti-beriberi factor found in rice bran. Beriberi, a neurological disease, was particularly prevalent in Asia, where the refining of rice resulted in the removal of the thiamine-containing husk. Thiamine is synthesized de novo by microorganisms, plants and some lower eukaryotes (e.g. Plasmodium), but not by higher eukaryotes, which must obtain it through their diet. About This Pathway Thiamine biosynthesis is composed of the separate formation of the pyrimidine and thiazole moieties, which are subsequently coupled to form thiamine phosphate (see thiamine diphosphate biosynthesis II (Bacillus)). This pathway describes the last part of the thiamine biosynthesis pathway in Staphylococcus aureus - the coupling of the two moieties of thiamine, the thiazole and the pyrimidine, forming thiamine phosphate, and its phosphorylation to the biologically active form, thiamine diphosphate. While most bacteria achieve this phosphorylation in a single step, catalyzed by thiamine monophosphate kinase (thiL) (see thiamine diphosphate biosynthesis II (Bacillus)), eukaryotes lack that enzyme and instead utilize a pathway where thiamine phosphate is first dephosphorylated to thiamine, which is then diphosphorylated to thiamine diphosphate (see superpathway of thiamine diphosphate biosynthesis III (eukaryotes)) [PMID 19888457]. The first step in this pathway is catalyzed in Arabidopsis by the TH1 gene product, a multifunctional, chloroplast-localized protein capable of catalyzing several sequential steps in thiamine (vitamin B1) biosynthesis [PMID 17174261, 16666289]. The next step, Thiamine phosphate phosphatase, has been detected in partially purified Arabidopsis extracts, and was associated with a low molecular weight (~10 kD) protein [PMID 16666289]. However, the exact identity of this enzyme is still not known. The last step in the pathway is catalyzed in Arabidopsis by two similar cytosolic proteins, TPK1 and TPK2 [PMID 17611796]. The subcellular compartmentalization of thiamine biosynthesis is a subject of on-going investigation. While the Arabidopsis proteins TH1, ThiC, and TH1, which catalyze the early parts of the pathway, all localize to the chloroplasts [PMID 18048325, 18332905, 17174261, 11575719], the downstream TPK1 and TPK2 enzymes are both cytosolic in Arabidopsis [PMID 17611796], suggesting that intermediates in the vitamin B1 biosynthesis pathway may need to be transported out of organelles for TPP synthesis to be completed.
